Organism: Solanum tuberosum
Source: MapMan bin assignment (PLAZA 5.0)

Genes assigned to this bin (1):
- LOC102596770 (uncharacterized LOC102596770)

MapMan bin: Lipid metabolism > glycerolipid biosynthesis > triacylglycerol > acyl-CoA:diacylglycerol acyltransferase activities > cytosolic acyl-CoA:diacylglycerol acyltransferase (DGAT3)
Identifier: 5.2.3.1.3
Parent bin: Lipid metabolism > glycerolipid biosynthesis > triacylglycerol > acyl-CoA:diacylglycerol acyltransferase activities
